# Pyruvate metabolism - Paraconexibacter antarcticus
KEGG pathway parn00620
Organism: Paraconexibacter antarcticus (Prokaryotes > Bacteria > Actinomycetota > Paraconexibacter)
Derived from the reference map by orthology, which does not show that the pathway is active here.
Class: Metabolism > Carbohydrate metabolism

[Pyruvate oxidation, pyruvate => acetyl-CoA (module M00307, complete in this genome)]
1) Pyruvate + Thiamin diphosphate => 2-(alpha-Hydroxyethyl)thiamine diphosphate. Pyruvate + Thiamin diphosphate <=> 2-(alpha-Hydroxyethyl)thiamine diphosphate + CO2 (R00014, EC 1.2.4.1). Catalysed by pyruvate dehydrogenase E1 component: aceE (NBH00_04540).
2) 2-(alpha-Hydroxyethyl)thiamine diphosphate + Enzyme N6-(lipoyl)lysine <=> [Dihydrolipoyllysine-residue acetyltransferase] S-acetyldihydrolipoyllysine + Thiamin diphosphate (R03270, EC 1.2.4.1). Catalysed by pyruvate dehydrogenase E1 component: aceE.
3) [Dihydrolipoyllysine-residue acetyltransferase] S-acetyldihydrolipoyllysine <=> Acetyl-CoA + Enzyme N6-(dihydrolipoyl)lysine. Acetyl-CoA + Enzyme N6-(dihydrolipoyl)lysine <=> CoA + [Dihydrolipoyllysine-residue acetyltransferase] S-acetyldihydrolipoyllysine (R02569, EC 2.3.1.12). Catalysed by pyruvate dehydrogenase E2 component (dihydrolipoyllysine-residue acetyltransferase): NBH00_00890, aceF (NBH00_04545).
- Alternative to steps 1-3: Pyruvate => Acetyl-CoA. Pyruvate + CoA + NAD+ <=> Acetyl-CoA + CO2 + NADH + H+ (R00209, EC 1.2.1.104). Catalysed by pyruvate dehydrogenase E1 component: aceE; dihydrolipoyl dehydrogenase: lpdA (NBH00_00910), lpdA (NBH00_04555); pyruvate dehydrogenase E2 component (dihydrolipoyllysine-residue acetyltransferase): NBH00_00890, aceF. Alternatively: 2 Reduced ferredoxin + Acetyl-CoA + CO2 + 2 H+ <=> 2 Oxidized ferredoxin + Pyruvate + CoA (R01196, EC 1.2.7.11). Catalysed by 2-oxoglutarate/2-oxoacid ferredoxin oxidoreductase subunit alpha: NBH00_05870; 2-oxoglutarate/2-oxoacid ferredoxin oxidoreductase subunit beta: NBH00_05865.
4) Enzyme N6-(dihydrolipoyl)lysine <=> Enzyme N6-(lipoyl)lysine. Enzyme N6-(dihydrolipoyl)lysine + NAD+ <=> Enzyme N6-(lipoyl)lysine + NADH + H+ (R07618, EC 1.8.1.4). Catalysed by dihydrolipoyl dehydrogenase: lpdA.

[Further reactions]
- Pyruvate <=> Phosphoenolpyruvate. ATP + Pyruvate + Orthophosphate <=> AMP + Phosphoenolpyruvate + Diphosphate (R00206, EC 2.7.9.1). Catalysed by pyruvate, orthophosphate dikinase: NBH00_13345, ppdK (NBH00_14600), NBH00_20660.
- Oxaloacetate <=> (S)-Malate. (S)-Malate + NAD+ <=> Oxaloacetate + NADH + H+ (R00342, EC 1.1.1.37). Catalysed by malate dehydrogenase: NBH00_19250, NBH00_19265.
- Phosphoenolpyruvate => Pyruvate. ATP + Pyruvate <=> ADP + Phosphoenolpyruvate (R00200, EC 2.7.1.40). Catalysed by pyruvate kinase: pyk (NBH00_23070), pyk (NBH00_01830).
- Acetate <=> Acetyl adenylate. ATP + Acetate <=> Diphosphate + Acetyl adenylate (R00316, EC 6.2.1.1). Catalysed by acetyl-CoA synthetase: NBH00_20050, NBH00_22550, acs (NBH00_22700), acs (NBH00_08875), NBH00_10480.
- Acetyl adenylate <=> Acetyl-CoA. Acetyl adenylate + CoA <=> AMP + Acetyl-CoA (R00236, EC 6.2.1.1). Catalysed by acetyl-CoA synthetase: NBH00_20050, NBH00_22550, acs, NBH00_10480.
- Acetyl-CoA => Acetoacetyl-CoA. 2 Acetyl-CoA <=> CoA + Acetoacetyl-CoA (R00238, EC 2.3.1.9). Catalysed by acetyl-CoA C-acetyltransferase: NBH00_16665, NBH00_18280, NBH00_19945, NBH00_20310, NBH00_04370, NBH00_04635, bktB (NBH00_05470), NBH00_08545, NBH00_09410, NBH00_09835, NBH00_12570.
- (S)-Malate <=> Pyruvate. (S)-Malate + NAD+ <=> Pyruvate + CO2 + NADH + H+ (R00214, EC 1.1.1.38). Catalysed by malate dehydrogenase (oxaloacetate-decarboxylating): NBH00_13885, NBH00_15785.
- Pyruvate => Acetate. Pyruvate + Ubiquinone + H2O <=> Acetate + Ubiquinol + CO2 (R03145, EC 1.2.5.1). Catalysed by pyruvate dehydrogenase (quinone): NBH00_03830.
- Acetyl-CoA => Malonyl-CoA. ATP + Acetyl-CoA + HCO3- <=> ADP + Orthophosphate + Malonyl-CoA (R00742, EC 6.4.1.2). Catalysed by acetyl-CoA carboxylase biotin carboxyl carrier protein: NBH00_05570, NBH00_08315; acetyl-CoA/propionyl-CoA/long-chain acyl-CoA carboxylase, biotin carboxylase, biotin carboxyl carrier protein: NBH00_01945.
- Acetyl-CoA => alpha-Isopropylmalate. alpha-Isopropylmalate + CoA <=> Acetyl-CoA + 3-Methyl-2-oxobutanoic acid + H2O (R01213, EC 2.3.3.13). Catalysed by 2-isopropylmalate synthase: cimA (NBH00_16310), NBH00_16355.
- Phosphoenolpyruvate => Pyruvate. Nucleoside triphosphate + Pyruvate <=> NDP + Phosphoenolpyruvate (R02320, EC 2.7.1.40). Catalysed by pyruvate kinase: pyk.
- Oxaloacetate <=> Phosphoenolpyruvate. GTP + Oxaloacetate <=> GDP + Phosphoenolpyruvate + CO2 (R00431, EC 4.1.1.32). Catalysed by phosphoenolpyruvate carboxykinase (GTP): NBH00_07215.
- Oxaloacetate <=> Phosphoenolpyruvate. ITP + Oxaloacetate <=> IDP + Phosphoenolpyruvate + CO2 (R00726, EC 4.1.1.32). Catalysed by phosphoenolpyruvate carboxykinase (GTP): NBH00_07215.
- (S)-Malate <=> Fumarate. (S)-Malate <=> Fumarate + H2O (R01082, EC 4.2.1.2). Catalysed by fumarate hydratase, class II: NBH00_24415.
- (S)-Lactate => Acetate. (S)-Lactate + Oxygen <=> Acetate + CO2 + H2O (R00319, EC 1.13.12.4). Catalysed by lactate 2-monooxygenase: NBH00_19490.
- Acetaldehyde <=> Acetyl-CoA. Acetaldehyde + CoA + NAD+ <=> Acetyl-CoA + NADH + H+ (R00228, EC 1.2.1.10). Catalysed by acetaldehyde dehydrogenase: NBH00_20095.
- Acetaldehyde <=> Acetate. Acetaldehyde + NAD+ + H2O <=> Acetate + NADH + H+ (R00710, EC 1.2.1.3). Catalysed by aldehyde dehydrogenase (NAD+): NBH00_20645.
- Ethanol <=> Acetaldehyde. Ethanol + NAD+ <=> Acetaldehyde + NADH + H+ (R00754, EC 1.1.1.1). Catalysed by S-(hydroxymethyl)glutathione dehydrogenase / alcohol dehydrogenase: NBH00_06870.
- (R)-S-Lactoylglutathione => (R)-Lactate. (R)-S-Lactoylglutathione + H2O <=> Glutathione + (R)-Lactate (R01736, EC 3.1.2.6). Catalysed by hydroxyacylglutathione hydrolase: NBH00_14265, NBH00_07595, NBH00_11750, NBH00_11960.
- (R)-S-Lactoylglutathione <=> Methylglyoxal. (R)-S-Lactoylglutathione <=> Glutathione + Methylglyoxal (R02530, EC 4.4.1.5). Catalysed by lactoylglutathione lyase: NBH00_23095.

[Modules complete in this genome]
- Pyruvate oxidation, pyruvate => acetyl-CoA (M00307)
